Glycine biosynthesis in Sulfitobacter marinus

Class: Amino-acid biosynthesis. Proteins placed by automatic annotation (unreviewed entries).

Sub-pathway: glycine from L-serine
Step 1 of 1: glycine hydroxymethyltransferase (EC 2.1.2.1). Genes: glyA (SAMN04488040_1337, A0A1I6RMI2)
  (6R)-5,10-methylene-5,6,7,8-tetrahydrofolate + glycine + H2O = (6S)-5,6,7,8-tetrahydrofolate + L-serine [RHEA:15481]
